TCA cycle in Phoenicibacter congonensis Marseille-P3241

Genome GCF_900169485.1 (Actinomycetota); 4 of 16 orthologous groups present.

- GltA, Citrate synthase (COG0372; EC 2.3.3.16): B5449_RS03215 (WP_079535739.1, 457 aa)
  oxaloacetate + acetyl-CoA + H2O = citrate + CoA + H(+)
- AcnA, Aconitase A (COG1048; EC 4.2.1.3): B5449_RS03225 (WP_079535741.1, 743 aa)
  citrate = D-threo-isocitrate
- LeuB, Isocitrate dehydrogenase (COG0473; EC 1.1.1.42): B5449_RS03220 (WP_079535740.1, 330 aa), B5449_RS05070 (WP_079536249.1, 356 aa)
  D-threo-isocitrate + NADP(+) = 2-oxoglutarate + CO2 + NADPH
- Mdh, Malate dehydrogenase (COG0039; EC 1.1.1.37): B5449_RS04380 (WP_079535947.1, 111 aa)
  (S)-malate + NAD(+) = oxaloacetate + NADH + H(+)
Not found in this genome: AcnB (COG1049), Icd (COG0538), IcdM (COG2838), SucA (COG0567), SucD (COG0074), SucC (COG0045), SdhA (COG1053), SdhB/FrdB (COG0479), TtdA (COG1951), FumA (COG1838), FumC (COG0114), AllD (COG2055)
